Organism: Sorghum bicolor
Source: MapMan bin assignment (PLAZA 5.0)

Subgroup 1 (1):
LOC8070513

Subgroup 2 (3):
LOC110431960, LOC8069208, LOC8084880

Subgroup 3 (1):
LOC8057643

COP1-SPA subcomplex (3):
LOC8059209, LOC8074618, LOC8078944

MapMan bin: Protein homeostasis > ubiquitin-proteasome system > ubiquitin-fold protein conjugation > Cullin-based ubiquitylation complexes > CUL4-DDB1 E3 ubiquitin ligase complexes > substrate adaptor activities
Identifier: 19.2.2.8.3.4
Parent bin: Protein homeostasis > ubiquitin-proteasome system > ubiquitin-fold protein conjugation > Cullin-based ubiquitylation complexes > CUL4-DDB1 E3 ubiquitin ligase complexes
Child terms with annotated genes: Protein homeostasis > ubiquitin-proteasome system > ubiquitin-fold protein conjugation > Cullin-based ubiquitylation complexes > CUL4-DDB1 E3 ubiquitin ligase complexes > substrate adaptor activities > substrate adaptor (OZS3) (1); Protein homeostasis > ubiquitin-proteasome system > ubiquitin-fold protein conjugation > Cullin-based ubiquitylation complexes > CUL4-DDB1 E3 ubiquitin ligase complexes > substrate adaptor activities > substrate adaptor (ABD1) (3); Protein homeostasis > ubiquitin-proteasome system > ubiquitin-fold protein conjugation > Cullin-based ubiquitylation complexes > CUL4-DDB1 E3 ubiquitin ligase complexes > substrate adaptor activities > substrate adaptor (ASG2) (1); Protein homeostasis > ubiquitin-proteasome system > ubiquitin-fold protein conjugation > Cullin-based ubiquitylation complexes > CUL4-DDB1 E3 ubiquitin ligase complexes > substrate adaptor activities > COP1-SPA substrate adaptor subcomplex (3)
